A KEGG organism pathway
Organism: Roseateles amylovorans (Prokaryotes > Bacteria > Betaproteobacteria > Roseateles)
The steps and any description are KEGG's general ones. This genome's genes are matched to them by orthology.
Only part of this genome's gene assignments is listed here.

Reactions:
* Penicillin => 6-Aminopenicillanate. Penicillin + H2O <=> Carboxylate + 6-Aminopenicillanate (R02170, EC 3.5.1.11). Catalysed by penicillin G amidase: N4261_01815, N4261_05965.

The pathway described above: Penicillin and cephalosporin biosynthesis - Roseateles amylovorans
KEGG pathway roi00311
Class: Metabolism > Biosynthesis of other secondary metabolites

Penicillins (Penams) and cephalosporins (cephems) are beta-lactam antibiotics containing 6-aminopenicillanate (6-APA) and 7-aminocephalosporanate (7-ACA) nuclei, respectively. 6-APA and 7-ACA are key intermediates for a variety of semisynthetic penicillin and cephalosporin derivatives. Penicillins are produced only by fungi, while cephalosporins (including cephamycins) are produced by fungi and bacteria. Both antibiotics are synthesized from L-2-aminoadipate, L-cysteine and L-valine through a common pathway. It starts with the condensation of these three amino acids by the non-ribosomal peptide synthetase to form the tripeptide delta-(L-2-aminoadipyl)-L-cysteinyl-D-valine (ACV). The linear ACV tripeptide is then converted to bicyclic isopenicillin N by isopenicillin N synthase, in which the beta-lactam ring is formed. Isopenicillin N is the branch point of penicillin and cephalosporin pathways.
